Organism: Dioscorea dumetorum
Source: MapMan bin assignment (PLAZA 5.0)

Genes assigned to this bin (1):
- DDU689G0390

MapMan bin: Cell cycle organisation > organelle division > plastid division > peptidoglycan system > UDP-N-acetylmuramic acid pentapeptide formation > enzyme MurC
Identifier: 13.6.1.8.2.1
Parent bin: Cell cycle organisation > organelle division > plastid division > peptidoglycan system > UDP-N-acetylmuramic acid pentapeptide formation
